(R)-pantothenate biosynthesis in Saccharothrix syringae

Class: Cofactor biosynthesis. Proteins placed by automatic annotation (unreviewed entries).

Sub-pathway: (R)-pantoate from 3-methyl-2-oxobutanoate
Step 1 of 2: 3-methyl-2-oxobutanoate hydroxymethyltransferase (EC 2.1.2.11). Genes: panB (EKG83_04735, A0A5Q0GS31)
  (6R)-5,10-methylene-5,6,7,8-tetrahydrofolate + 3-methyl-2-oxobutanoate + H2O = 2-dehydropantoate + (6S)-5,6,7,8-tetrahydrofolate [RHEA:11824]

Sub-pathway: beta-alanine from L-aspartate
Step 1 of 1: aspartate 1-decarboxylase (EC 4.1.1.11). Genes: panD (EKG83_01720, A0A5Q0GQJ0)
  L-aspartate + H(+) = beta-alanine + CO2 [RHEA:19497]

Sub-pathway: (R)-pantothenate from (R)-pantoate and beta-alanine
Step 1 of 1: pantoate--beta-alanine ligase (AMP-forming) (EC 6.3.2.1). Genes: panC (EKG83_01715, A0A5Q0GQH0)
  (R)-pantoate + beta-alanine + ATP = (R)-pantothenate + AMP + diphosphate + H(+) [RHEA:10912]
